PpGpp biosynthesis in Tepidimicrobium xylanilyticum

Class: Purine metabolism. Proteins placed by automatic annotation (unreviewed entries).

Sub-pathway: ppGpp from GTP
Step 1 of 2: GTP diphosphokinase (EC 2.7.6.5). Genes: SAMN05660923_02771 (A0A1H3DU82)
  GTP + ATP = guanosine 3'-diphosphate 5'-triphosphate + AMP [RHEA:22088]

Not placed at a step:
Other members. Genes: SAMN05660923_00406 (A0A1H2RKP7)
